Fructose and mannose metabolism - Erythranthe guttata (spotted monkey flower)
KEGG pathway egt00051
Organism: Erythranthe guttata (spotted monkey flower) (Eukaryotes > Plants > Eudicots > Lopseed family)
Derived from the reference map by orthology, which does not show that the pathway is active here.
Class: Metabolism > Carbohydrate metabolism

## GDP-Man biosynthesis, Man => GDP-Man (module M01015, complete in this genome)
Step 1: D-Mannose => D-Mannose 6-phosphate. ATP + D-Mannose <=> ADP + D-Mannose 6-phosphate (R01326, EC 2.7.1.1). Catalysed by hexokinase: 105969292, HKL3 (105973780), 105975869, 105948587, HKL1 (105977227).
Step 2: D-Mannose 6-phosphate <=> D-Mannose 1-phosphate (R01818, EC 5.4.2.8). Catalysed by phosphomannomutase: PMM (105960539).
Step 3: D-Mannose 1-phosphate => GDP-mannose. GTP + D-Mannose 1-phosphate <=> Diphosphate + GDP-mannose (R00885, EC 2.7.7.13). Catalysed by mannose-1-phosphate guanylyltransferase: 105968903, 105971371, 105952191, CYT1 (105977628).

## GDP-L-Fuc biosynthesis, GDP-Man => GDP-L-Fuc (module M01016, complete in this genome)
Step 1: GDP-mannose => GDP-4-dehydro-6-deoxy-D-mannose. GDP-mannose <=> GDP-4-dehydro-6-deoxy-D-mannose + H2O (R00888, EC 4.2.1.47). Catalysed by GDPmannose 4,6-dehydratase: GMD1 (105976957).
Step 2: GDP-4-dehydro-6-deoxy-D-mannose => GDP-L-fucose. GDP-L-fucose + NADP+ <=> GDP-4-dehydro-6-deoxy-D-mannose + NADPH + H+ (R05692, EC 1.1.1.271). Catalysed by GDP-L-fucose synthase: 105958383.

## Further reactions
- D-Fructose 6-phosphate <=> D-Mannose 6-phosphate. D-Mannose 6-phosphate <=> D-Fructose 6-phosphate (R00772, EC 5.3.1.8). Catalysed by mannose-6-phosphate isomerase: 105961306, 105974199.
- D-Fructose => D-Fructose 6-phosphate. ATP + D-Fructose <=> ADP + D-Fructose 6-phosphate (R00760, EC 2.7.1.1, 2.7.1.4). Catalysed by hexokinase: 105969292, HKL3, 105975869, 105948587, HKL1; fructokinase: 105956390, 105958039, 105959525, 105973924, 105977964.
- D-Fructose 6-phosphate => D-Fructose 1,6-bisphosphate. ATP + D-Fructose 6-phosphate <=> ADP + D-Fructose 1,6-bisphosphate (R00756, EC 2.7.1.11). Catalysed by 6-phosphofructokinase 1: 105965528, 105967165, 105955893, PFK2 (105968548), 105977179, 105965150, PFK4 (105977826).
- D-Fructose 1,6-bisphosphate => D-Fructose 6-phosphate. D-Fructose 1,6-bisphosphate + H2O <=> D-Fructose 6-phosphate + Orthophosphate (R00762, EC 3.1.3.11). Catalysed by fructose-1,6-bisphosphatase I: 105953014, 105953018, 105956106, FBP (105950753).
- D-Fructose 6-phosphate <=> D-Fructose 1,6-bisphosphate. Diphosphate + D-Fructose 6-phosphate <=> Orthophosphate + D-Fructose 1,6-bisphosphate (R00764, EC 2.7.1.90). Catalysed by diphosphate-dependent phosphofructokinase: 105953672, 105968907, 105959440, 105962213.
- D-Fructose 1,6-bisphosphate <=> D-Glyceraldehyde 3-phosphate. D-Fructose 1,6-bisphosphate <=> Glycerone phosphate + D-Glyceraldehyde 3-phosphate (R01068, EC 4.1.2.13). Catalysed by fructose-bisphosphate aldolase, class I: 105966153, 105954227, 105968698, FBA6 (105956749), 105957699, 105965243.
- D-Glyceraldehyde 3-phosphate <=> Glycerone phosphate (R01015, EC 5.3.1.1). Catalysed by triosephosphate isomerase (TIM): 105956620, TIM (105957711), TPI (105977539).
- beta-D-Fructose 2,6-bisphosphate => D-Fructose 6-phosphate. beta-D-Fructose 2,6-bisphosphate + H2O <=> D-Fructose 6-phosphate + Orthophosphate (R00763, EC 3.1.3.46). Catalysed by 6-phosphofructo-2-kinase / fructose-2,6-biphosphatase 3: F2KP (105959718).
- D-Fructose 1-phosphate <=> Glycerone phosphate + D-Glyceraldehyde (R02568, EC 4.1.2.13). Catalysed by fructose-bisphosphate aldolase, class I: 105966153, 105954227, 105968698, FBA6, 105957699, 105965243.
- beta-D-Fructose 2,6-bisphosphate => beta-D-Fructose 6-phosphate. beta-D-Fructose 2,6-bisphosphate + H2O <=> beta-D-Fructose 6-phosphate + Orthophosphate (R02731, EC 3.1.3.46). Catalysed by 6-phosphofructo-2-kinase / fructose-2,6-biphosphatase 3: F2KP.
- 1,4-beta-D-Mannan => D-Mannose. 1,4-beta-D-Mannan + (n-1) H2O <=> n D-Mannose (R01332, EC 3.2.1.78). Catalysed by mannan endo-1,4-beta-mannosidase: MAN6 (105953198), 105968852, 105959205, 105959215, 105959434, 105972078, 105974240, 105964932.
- ADP-mannose => D-Mannose 1-phosphate. ADP-mannose + H2O <=> AMP + D-Mannose 1-phosphate (R02677, EC 3.6.1.21). Catalysed by ADP-sugar diphosphatase: NUDX14 (105956224).
- D-Sorbitol <=> D-Fructose. D-Sorbitol + NAD+ <=> D-Fructose + NADH + H+ (R00875, EC 1.1.1.14). Catalysed by L-iditol 2-dehydrogenase: 105971662.
- alpha-D-Glucose <=> D-Fructose (R00878, EC 5.3.1.5). Catalysed by xylose isomerase: 105961385, 105952317.

## Modules complete in this genome
- Ascorbate biosynthesis, plants, fructose-6P => ascorbate (M00114)
- GDP-L-Fuc biosynthesis, GDP-Man => GDP-L-Fuc (M01016)
- GDP-Man biosynthesis, Man => GDP-Man (M01015)
- GDP-Man biosynthesis, Fru-6P => GDP-Man (M01000)
